EMBL GEMs Bacillus horikoshii 20a: Cell Envelope Biosynthesis
Organism: Bacillus horikoshii 20a
105 reactions and 43 genes.
The model file names no subsystems; reactions are grouped by the subsystem or pathway that their identifiers have in BiGG, VMH, KEGG or MetaCyc, so a group may be only a fragment of its pathway.

- Acetoacetyl-ACP + H+ + Nicotinamide adenine dinucleotide phosphate - reduced <=> (3R)-3-Hydroxyacyl-[acyl-carrier protein] + Nicotinamide adenine dinucleotide phosphate in the cytosol. 3-oxoacyl-[acyl-carrier-protein] reductase (n-C4:0) (EC 1.1.1.100), encoded by fadH or B4U37_RS02735 or B4U37_RS06900 or ymfI or B4U37_RS18680 or B4U37_RS18830.
- (3R)-3-Hydroxyacyl-[acyl-carrier protein] => But-2-enoyl-[acyl-carrier protein] + H2O in the cytosol. 3-hydroxyacyl-[acyl-carrier-protein] dehydratase (n-C4:0) (EC 4.2.1.58), no gene assigned.
- But-2-enoyl-[acyl-carrier protein] + H+ + Nicotinamide adenine dinucleotide - reduced => Butyryl-ACP (n-C4:0ACP) + Nicotinamide adenine dinucleotide in the cytosol. Enoyl-[acyl-carrier-protein] reductase (NADH) (n-C4:0) (EC 2.3.1.-), encoded by B4U37_RS09145.
- Butyryl-ACP (n-C4:0ACP) + H+ + Malonyl-[acyl-carrier protein] => 3-Oxohexanoyl-[acyl-carrier protein] + Acyl carrier protein + CO2 in the cytosol. 3-oxoacyl-[acyl-carrier-protein] synthase (n-C6:0) (EC 2.3.1.86), encoded by B4U37_RS06670.
- 3-Oxohexanoyl-[acyl-carrier protein] + H+ + Nicotinamide adenine dinucleotide phosphate - reduced <=> (R)-3-Hydroxyhexanoyl-[acyl-carrier protein] + Nicotinamide adenine dinucleotide phosphate in the cytosol. 3-oxoacyl-[acyl-carrier-protein] reductase (n-C6:0) (EC 2.3.1.86), encoded by fadH or B4U37_RS02735 or B4U37_RS06900 or ymfI or B4U37_RS18680 or B4U37_RS18830.
- (R)-3-Hydroxyhexanoyl-[acyl-carrier protein] => H2O + Trans-Hex-2-enoyl-[acyl-carrier protein] in the cytosol. 3-hydroxyacyl-[acyl-carrier-protein] dehydratase (n-C6:0) (EC 4.2.1.59), no gene assigned.
- H+ + Nicotinamide adenine dinucleotide - reduced + Trans-Hex-2-enoyl-[acyl-carrier protein] => Hexanoyl-ACP (n-C6:0ACP) + Nicotinamide adenine dinucleotide in the cytosol. Enoyl-[acyl-carrier-protein] reductase (NADH) (n-C6:0) (EC 2.3.1.-), encoded by B4U37_RS09145.
- H+ + Hexanoyl-ACP (n-C6:0ACP) + Malonyl-[acyl-carrier protein] => 3-Oxooctanoyl-[acyl-carrier protein] + Acyl carrier protein + CO2 in the cytosol. 3-oxoacyl-[acyl-carrier-protein] synthase (n-C8:0) (EC 2.3.1.86), encoded by B4U37_RS06670.
- 3-Oxooctanoyl-[acyl-carrier protein] + H+ + Nicotinamide adenine dinucleotide phosphate - reduced <=> (R)-3-Hydroxyoctanoyl-[acyl-carrier protein] + Nicotinamide adenine dinucleotide phosphate in the cytosol. 3-oxoacyl-[acyl-carrier-protein] reductase (n-C8:0) (EC 2.3.1.86), encoded by fadH or B4U37_RS02735 or B4U37_RS06900 or ymfI or B4U37_RS18680 or B4U37_RS18830.
- (R)-3-Hydroxyoctanoyl-[acyl-carrier protein] => H2O + Trans-Oct-2-enoyl-[acyl-carrier protein] in the cytosol. 3-hydroxyacyl-[acyl-carrier-protein] dehydratase (n-C8:0) (EC 4.2.1.59), no gene assigned.
- H+ + Nicotinamide adenine dinucleotide - reduced + Trans-Oct-2-enoyl-[acyl-carrier protein] => Nicotinamide adenine dinucleotide + Octanoyl-ACP (n-C8:0ACP) in the cytosol. Enoyl-[acyl-carrier-protein] reductase (NADH) (n-C8:0) (EC 2.3.1.-), encoded by B4U37_RS09145.
- H+ + Malonyl-[acyl-carrier protein] + Octanoyl-ACP (n-C8:0ACP) => 3-Oxodecanoyl-[acyl-carrier protein] + Acyl carrier protein + CO2 in the cytosol. 3-oxoacyl-[acyl-carrier-protein] synthase (n-C10:0) (EC 2.3.1.86), encoded by B4U37_RS06670.
- 3-Oxodecanoyl-[acyl-carrier protein] + H+ + Nicotinamide adenine dinucleotide phosphate - reduced <=> (R)-3-Hydroxydecanoyl-[acyl-carrier protein] + Nicotinamide adenine dinucleotide phosphate in the cytosol. 3-oxoacyl-[acyl-carrier-protein] reductase (n-C10:0) (EC 2.3.1.86), encoded by fadH or B4U37_RS02735 or B4U37_RS06900 or ymfI or B4U37_RS18680 or B4U37_RS18830.
- (R)-3-Hydroxydecanoyl-[acyl-carrier protein] => H2O + Trans-Dec-2-enoyl-[acyl-carrier protein] in the cytosol. 3-hydroxyacyl-[acyl-carrier-protein] dehydratase (n-C10:0) (EC 4.2.1.59), no gene assigned.
- H+ + Nicotinamide adenine dinucleotide - reduced + Trans-Dec-2-enoyl-[acyl-carrier protein] => Decanoyl-ACP (n-C10:0ACP) + Nicotinamide adenine dinucleotide in the cytosol. Enoyl-[acyl-carrier-protein] reductase (NADH) (n-C10:0) (EC 2.3.1.-), encoded by B4U37_RS09145.
- Decanoyl-ACP (n-C10:0ACP) + H+ + Malonyl-[acyl-carrier protein] => 3-Oxododecanoyl-[acyl-carrier protein] + Acyl carrier protein + CO2 in the cytosol. 3-oxoacyl-[acyl-carrier-protein] synthase (n-C12:0) (EC 2.3.1.86), encoded by B4U37_RS06670.
- 3-Oxododecanoyl-[acyl-carrier protein] + H+ + Nicotinamide adenine dinucleotide phosphate - reduced <=> (R)-3-Hydroxydodecanoyl-[acyl-carrier protein] + Nicotinamide adenine dinucleotide phosphate in the cytosol. 3-oxoacyl-[acyl-carrier-protein] reductase (n-C12:0) (EC 2.3.1.86), encoded by fadH or B4U37_RS02735 or B4U37_RS06900 or ymfI or B4U37_RS18680 or B4U37_RS18830.
- (R)-3-Hydroxydodecanoyl-[acyl-carrier protein] => H2O + Trans-Dodec-2-enoyl-[acyl-carrier protein] in the cytosol. 3-hydroxyacyl-[acyl-carrier-protein] dehydratase (n-C12:0) (EC 4.2.1.59), no gene assigned.
- H+ + Nicotinamide adenine dinucleotide - reduced + Trans-Dodec-2-enoyl-[acyl-carrier protein] => Dodecanoyl-ACP (n-C12:0ACP) + Nicotinamide adenine dinucleotide in the cytosol. Enoyl-[acyl-carrier-protein] reductase (NADH) (n-C12:0) (EC 2.3.1.-), encoded by B4U37_RS09145.
- Dodecanoyl-ACP (n-C12:0ACP) + H+ + Malonyl-[acyl-carrier protein] => 3-Oxotetradecanoyl-[acyl-carrier protein] + Acyl carrier protein + CO2 in the cytosol. 3-oxoacyl-[acyl-carrier-protein] synthase (n-C14:0) (EC 2.3.1.86), encoded by B4U37_RS06670.
- 3-Oxotetradecanoyl-[acyl-carrier protein] + H+ + Nicotinamide adenine dinucleotide phosphate - reduced <=> (R)-3-Hydroxytetradecanoyl-[acyl-carrier protein] + Nicotinamide adenine dinucleotide phosphate in the cytosol. 3-oxoacyl-[acyl-carrier-protein] reductase (n-C14:0) (EC 2.3.1.86), encoded by fadH or B4U37_RS02735 or B4U37_RS06900 or ymfI or B4U37_RS18680 or B4U37_RS18830.
- (R)-3-Hydroxytetradecanoyl-[acyl-carrier protein] => H2O + Trans-Tetradec-2-enoyl-[acyl-carrier protein] in the cytosol. 3-hydroxyacyl-[acyl-carrier-protein] dehydratase (n-C14:0) (EC 4.2.1.59), no gene assigned.
- H+ + Nicotinamide adenine dinucleotide - reduced + Trans-Tetradec-2-enoyl-[acyl-carrier protein] => Myristoyl-ACP (n-C14:0ACP) + Nicotinamide adenine dinucleotide in the cytosol. Enoyl-[acyl-carrier-protein] reductase (NADH) (n-C14:0) (EC 2.3.1.-), encoded by B4U37_RS09145.
- H+ + Malonyl-[acyl-carrier protein] + Myristoyl-ACP (n-C14:0ACP) => 3-Oxohexadecanoyl-[acyl-carrier protein] + Acyl carrier protein + CO2 in the cytosol. 3-oxoacyl-[acyl-carrier-protein] synthase (n-C16:0) (EC 2.3.1.86), encoded by B4U37_RS06670.
- 3-Oxohexadecanoyl-[acyl-carrier protein] + H+ + Nicotinamide adenine dinucleotide phosphate - reduced <=> R-3-hydroxypalmitoyl-[acyl-carrier protein] + Nicotinamide adenine dinucleotide phosphate in the cytosol. 3-oxoacyl-[acyl-carrier-protein] reductase (n-C16:0) (EC 2.3.1.86), encoded by fadH or B4U37_RS02735 or B4U37_RS06900 or ymfI or B4U37_RS18680 or B4U37_RS18830.
- R-3-hydroxypalmitoyl-[acyl-carrier protein] => H2O + Trans-Hexadec-2-enoyl-[acyl-carrier protein] in the cytosol. 3-hydroxyacyl-[acyl-carrier-protein] dehydratase (n-C16:0) (EC 4.2.1.59), no gene assigned.
- H+ + Nicotinamide adenine dinucleotide - reduced + Trans-Hexadec-2-enoyl-[acyl-carrier protein] => Nicotinamide adenine dinucleotide + Palmitoyl-ACP (n-C16:0ACP) in the cytosol. Enoyl-[acyl-carrier-protein] reductase (NADH) (n-C16:0) (EC 1.3.1.9), encoded by B4U37_RS09145.
- H+ + Malonyl-[acyl-carrier protein] + Palmitoyl-ACP (n-C16:0ACP) => 3-Oxooctadecanoyl-[acyl-carrier protein] + Acyl carrier protein + CO2 in the cytosol. 3-oxoacyl-[acyl-carrier-protein] synthase (n-C18:0) (EC 2.3.1.41), encoded by B4U37_RS06670.
- 3-Oxooctadecanoyl-[acyl-carrier protein] + H+ + Nicotinamide adenine dinucleotide phosphate - reduced <=> (R)-3-Hydroxyoctadecanoyl-[acyl-carrier protein] + Nicotinamide adenine dinucleotide phosphate in the cytosol. 3-oxoacyl-[acyl-carrier-protein] reductase (n-C18:0) (EC 1.1.1.100), encoded by fadH or B4U37_RS02735 or B4U37_RS06900 or ymfI or B4U37_RS18680 or B4U37_RS18830.
- (R)-3-Hydroxyoctadecanoyl-[acyl-carrier protein] => H2O + Trans-octadec-2-enoyl-[acyl-carrier protein] in the cytosol. 3-hydroxyacyl-[acyl-carrier-protein] dehydratase (n-C18:0) (EC 4.2.1.61), no gene assigned.
- H+ + Nicotinamide adenine dinucleotide - reduced + Trans-octadec-2-enoyl-[acyl-carrier protein] => Nicotinamide adenine dinucleotide + Octadecanoyl-ACP (n-C18:0ACP) in the cytosol. Enoyl-[acyl-carrier-protein] reductase (NADH) (n-C18:0) (EC 1.3.1.9), encoded by B4U37_RS09145.
- Acyl carrier protein + ATP + Octadecanoate (n-C18:0) => AMP + Octadecanoyl-ACP (n-C18:0ACP) + Diphosphate in the cytosol. Acyl-[acyl-carrier-protein] synthetase  (n-C18:0) (EC 6.2.1.20), no gene assigned.
- Trans-Dec-2-enoyl-[acyl-carrier protein] <=> Cis-dec-3-enoyl-[acyl-carrier protein] (n-C10:1) in the cytosol. Trans-2-decenoyl-ACP isomerase, no gene assigned.
- Cis-dec-3-enoyl-[acyl-carrier protein] (n-C10:1) + H+ + Malonyl-[acyl-carrier protein] => 3-oxo-cis-dodec-5-enoyl-[acyl-carrier protein] + Acyl carrier protein + CO2 in the cytosol. 3-oxoacyl-[acyl-carrier-protein] synthase (n-C12:1) (EC 2.3.1.41), encoded by B4U37_RS06670.
- 3-oxo-cis-dodec-5-enoyl-[acyl-carrier protein] + H+ + Nicotinamide adenine dinucleotide phosphate - reduced => (R)-3-hydroxy-cis-dodec-5-enoyl-[acyl-carrier protein] + Nicotinamide adenine dinucleotide phosphate in the cytosol. 3-oxoacyl-[acyl-carrier-protein] reductase (n-C12:1) (EC 1.1.1.100), encoded by fadH or B4U37_RS02735 or B4U37_RS06900 or ymfI or B4U37_RS18680 or B4U37_RS18830.
- (R)-3-hydroxy-cis-dodec-5-enoyl-[acyl-carrier protein] => H2O + Trans-3-cis-5-dodecenoyl-[acyl-carrier protein] in the cytosol. 3-hydroxyacyl-[acyl-carrier-protein] dehydratase (n-C12:1) (EC 4.2.1.61), no gene assigned.
- H+ + Nicotinamide adenine dinucleotide - reduced + Trans-3-cis-5-dodecenoyl-[acyl-carrier protein] => Cis-dodec-5-enoyl-[acyl-carrier protein] (n-C12:1) + Nicotinamide adenine dinucleotide in the cytosol. Enoyl-[acyl-carrier-protein] reductase (NADH) (n-C12:1) (EC 1.3.1.9), encoded by B4U37_RS09145.
- Cis-dodec-5-enoyl-[acyl-carrier protein] (n-C12:1) + H+ + Malonyl-[acyl-carrier protein] => 3-oxo-cis-myristol-7-eoyl-[acyl-carrier protein] + Acyl carrier protein + CO2 in the cytosol. 3-oxoacyl-[acyl-carrier-protein] synthase (n-C14:1) (EC 2.3.1.41), encoded by B4U37_RS06670.
- 3-oxo-cis-myristol-7-eoyl-[acyl-carrier protein] + H+ + Nicotinamide adenine dinucleotide phosphate - reduced => (R)-3-hydroxy-cis-myristol-7-eoyl-[acyl-carrier protein] + Nicotinamide adenine dinucleotide phosphate in the cytosol. 3-oxoacyl-[acyl-carrier-protein] reductase (n-C14:1) (EC 1.1.1.100), encoded by fadH or B4U37_RS02735 or B4U37_RS06900 or ymfI or B4U37_RS18680 or B4U37_RS18830.
- (R)-3-hydroxy-cis-myristol-7-eoyl-[acyl-carrier protein] => H2O + Trans-3-cis-7-myristoleoyl-[acyl-carrier protein] in the cytosol. 3-hydroxyacyl-[acyl-carrier-protein] dehydratase (n-C14:1) (EC 4.2.1.61), no gene assigned.
- H+ + Nicotinamide adenine dinucleotide - reduced + Trans-3-cis-7-myristoleoyl-[acyl-carrier protein] => Nicotinamide adenine dinucleotide + Cis-tetradec-7-enoyl-[acyl-carrier protein] (n-C14:1) in the cytosol. Enoyl-[acyl-carrier-protein] reductase (NADH) (n-C14:1) (EC 1.3.1.9), encoded by B4U37_RS09145.
- H+ + Malonyl-[acyl-carrier protein] + Cis-tetradec-7-enoyl-[acyl-carrier protein] (n-C14:1) => 3-oxo-cis-palm-9-eoyl-[acyl-carrier protein] + Acyl carrier protein + CO2 in the cytosol. 3-oxoacyl-[acyl-carrier-protein] synthase (n-C16:1) (EC 2.3.1.41), encoded by B4U37_RS06670.
- 3-oxo-cis-palm-9-eoyl-[acyl-carrier protein] + H+ + Nicotinamide adenine dinucleotide phosphate - reduced => (R)-3-hydroxy-cis-palm-9-eoyl-[acyl-carrier protein] + Nicotinamide adenine dinucleotide phosphate in the cytosol. 3-oxoacyl-[acyl-carrier-protein] reductase (n-C16:1) (EC 1.1.1.100), encoded by fadH or B4U37_RS02735 or B4U37_RS06900 or ymfI or B4U37_RS18680 or B4U37_RS18830.
- (R)-3-hydroxy-cis-palm-9-eoyl-[acyl-carrier protein] => H2O + Trans-3-cis-9-palmitoleoyl-[acyl-carrier protein] in the cytosol. 3-hydroxyacyl-[acyl-carrier-protein] dehydratase (n-C16:1) (EC 4.2.1.61), no gene assigned.
- H+ + Nicotinamide adenine dinucleotide - reduced + Trans-3-cis-9-palmitoleoyl-[acyl-carrier protein] => Cis-hexadec-9-enoyl-[acyl-carrier protein] (n-C16:1) + Nicotinamide adenine dinucleotide in the cytosol. Enoyl-[acyl-carrier-protein] reductase (NADH) (n-C16:1) (EC 1.3.1.9), encoded by B4U37_RS09145.
- H+ + Cis-hexadec-9-enoyl-[acyl-carrier protein] (n-C16:1) + Malonyl-[acyl-carrier protein] => 3-oxo-cis-vacc-11-enoyl-[acyl-carrier protein] + Acyl carrier protein + CO2 in the cytosol. 3-oxoacyl-[acyl-carrier-protein] synthase (n-C18:1) (EC 2.3.1.179), encoded by B4U37_RS06670.
- 3-oxo-cis-vacc-11-enoyl-[acyl-carrier protein] + H+ + Nicotinamide adenine dinucleotide phosphate - reduced => (R)-3-hydroxy-cis-vacc-11-enoyl-[acyl-carrier protein] + Nicotinamide adenine dinucleotide phosphate in the cytosol. 3-oxoacyl-[acyl-carrier-protein] reductase (n-C18:1) (EC 1.1.1.100), encoded by fadH or B4U37_RS02735 or B4U37_RS06900 or ymfI or B4U37_RS18680 or B4U37_RS18830.
- (R)-3-hydroxy-cis-vacc-11-enoyl-[acyl-carrier protein] => H2O + Trans-3-cis-11-vacceoyl-[acyl-carrier protein] in the cytosol. 3-hydroxyacyl-[acyl-carrier-protein] dehydratase (n-C18:1) (EC 4.2.1.61), no gene assigned.
- H+ + Nicotinamide adenine dinucleotide - reduced + Trans-3-cis-11-vacceoyl-[acyl-carrier protein] => Nicotinamide adenine dinucleotide + Cis-octadec-11-enoyl-[acyl-carrier protein] (n-C18:1) in the cytosol. Enoyl-[acyl-carrier-protein] reductase (NADH) (n-C18:1) (EC 1.3.1.9), encoded by B4U37_RS09145.
- 2 D-Alanine + ATP <=> ADP + D-Alanyl-D-alanine + H+ + Phosphate in the cytosol. D-alanine-D-alanine ligase (reversible) (EC 6.3.2.4), encoded by B4U37_RS01380.
- D-Alanyl-D-alanine + ATP + UDP-N-acetylmuramoyl-L-alanyl-D-gamma-glutamyl-meso-2,6-diaminopimelate => ADP + H+ + Phosphate + UDP-N-acetylmuramoyl-L-alanyl-D-glutamyl-meso-2,6-diaminopimeloyl-D-alanyl-D-alanine in the cytosol. UDP-N-acetylmuramoyl-L-alanyl-D-glutamyl-meso-2,6-diaminopimeloyl-D-alanyl-D-alanine synthetase (EC 6.3.2.10), encoded by B4U37_RS01390.
- Undecaprenyl phosphate + UDP-N-acetylmuramoyl-L-alanyl-D-glutamyl-meso-2,6-diaminopimeloyl-D-alanyl-D-alanine => Undecaprenyl-diphospho-N-acetylmuramoyl-L-alanyl-D-glutamyl-meso-2,6-diaminopimeloyl-D-alanyl-D-alanine + UMP in the cytosol. Phospho-N-acetylmuramoyl-pentapeptide-transferase (meso-2,6-diaminopimelate) (EC 2.7.8.13), encoded by mraY.
- UDP-N-acetyl-D-glucosamine + Undecaprenyl-diphospho-N-acetylmuramoyl-L-alanyl-D-glutamyl-meso-2,6-diaminopimeloyl-D-alanyl-D-alanine => H+ + Undecaprenyl-diphospho-N-acetylmuramoyl-(N-acetylglucosamine)-L-ala-D-glu-meso-2,6-diaminopimeloyl-D-ala-D-ala + UDP in the cytosol. UDP-N-acetylglucosamine-N-acetylmuramyl-(pentapeptide)pyrophosphoryl-undecaprenol N-acetylglucosamine transferase (EC 2.4.1.227), encoded by B4U37_RS14860.
- Undecaprenyl-diphospho-N-acetylmuramoyl-(N-acetylglucosamine)-L-ala-D-glu-meso-2,6-diaminopimeloyl-D-ala-D-ala [cytosol] <=> Undecaprenyl-diphospho-N-acetylmuramoyl-(N-acetylglucosamine)-L-ala-D-glu-meso-2,6-diaminopimeloyl-D-ala-D-ala [extracellular space]. PBP substrate translocator, encoded by B4U37_RS09520.
- Two linked disacharide pentapeptide murein units (uncrosslinked, middle of chain) + Undecaprenyl-diphospho-N-acetylmuramoyl-(N-acetylglucosamine)-L-ala-D-glu-meso-2,6-diaminopimeloyl-D-ala-D-ala => H+ + Three linked disacharide pentapeptide murein units (uncrosslinked, middle of chain) + Undecaprenyl diphosphate in the extracellular space. Murein polymerizing transglycosylase 2 (three linked units), encoded by B4U37_RS12620.
- Three linked disacharide pentapeptide murein units (uncrosslinked, middle of chain) => 2 D-Alanine + Three disacharide linked murein units (pentapeptide crosslinked tetrapeptide (A2pm->D-ala) tetrapeptide corsslinked tetrapeptide (A2pm->D-ala)) (middle of chain) in the extracellular space. Murein crosslinking transpeptidase 1A:(A2pm->D-ala) (periplasm), encoded by B4U37_RS12620.
- H2O + Three disacharide linked murein units (pentapeptide crosslinked tetrapeptide (A2pm->D-ala) tetrapeptide corsslinked tetrapeptide (A2pm->D-ala)) (middle of chain) => D-Alanine + Three disacharide linked murein units (tetrapeptide crosslinked tetrapeptide (A2pm->D-ala) & tetrapeptide corsslinked tetrapeptide (A2pm->D-ala)) (middle of chain) in the extracellular space. Murein D,D-carboxypeptidase (murein5px4px4p) (periplasm) (EC 3.4.16.4), encoded by B4U37_RS13265.
- H2O + Undecaprenyl diphosphate => H+ + Phosphate + Undecaprenyl phosphate in the extracellular space. Undecaprenyl-diphosphatase (periplasm), encoded by B4U37_RS06035.
- 2 Undecaprenyl-diphospho-N-acetylmuramoyl-(N-acetylglucosamine)-L-ala-D-glu-meso-2,6-diaminopimeloyl-D-ala-D-ala => 2 H+ + Two linked disacharide pentapeptide murein units (uncrosslinked, middle of chain) + 2 Undecaprenyl diphosphate in the extracellular space. Murein polymerizing transglycosylase, encoded by B4U37_RS12620.
- Two linked disacharide pentapeptide murein units (uncrosslinked, middle of chain) => D-Alanine + Two disacharide linked murein units, pentapeptide crosslinked tetrapeptide (A2pm->D-ala) (middle of chain) in the extracellular space. Murein crosslinking transpeptidase 1A:(A2pm->D-ala) (periplasm), encoded by B4U37_RS12620.
- H2O + Two disacharide linked murein units, pentapeptide crosslinked tetrapeptide (A2pm->D-ala) (middle of chain) => D-Alanine + Two disacharide linked murein units, tetrapeptide corsslinked tetrapeptide (A2pm->D-ala) (middle of chain) in the extracellular space. Murein D,D-carboxypeptidase (murein5px4p) (periplasm) (EC 3.4.16.4), encoded by B4U37_RS13265.
- Two linked disacharide pentapeptide murein units (uncrosslinked, middle of chain) => D-Alanyl-D-alanine + Two disacharide linked murein units, pentapeptide corsslinked tripeptide (A2pm->A2pm) (middle of chain) in the extracellular space. Murein crosslinking transpeptidase 1B:(A2pm->A2pm) (periplasm), encoded by B4U37_RS12620.
- H2O + Two linked disacharide pentapeptide murein units (uncrosslinked, middle of chain) => D-Alanine + Two linked disacharide pentapeptide and tetrapeptide murein units (uncrosslinked, middle of chain) in the extracellular space. Murein D,D-carboxypeptidase (murein5p5p) (periplasm) (EC 3.4.16.4), encoded by B4U37_RS13265.
- H2O + Two linked disacharide pentapeptide and tetrapeptide murein units (uncrosslinked, middle of chain) => D-Alanine + Two linked disacharide tetrapeptide murein units (uncrosslinked, middle of chain) in the extracellular space. Murein D,D-carboxypeptidase (murein5p4p) (periplasm) (EC 3.4.16.4), encoded by B4U37_RS13265.
- ATP [cytosol] + Coenzyme A [cytosol] + Decanoate (n-C10:0) [periplasm] + H+ [periplasm] => AMP [cytosol] + Decanoyl-CoA (n-C10:0CoA) [cytosol] + H+ [cytosol] + Diphosphate [cytosol]. Fatty-acid-CoA ligase (decanoate transport via vectoral Co-A coupling), encoded by B4U37_RS08510 or B4U37_RS08535 or WP_088018318.1.
- ATP [cytosol] + Coenzyme A [cytosol] + Dodecanoate (n-C12:0) [periplasm] + H+ [periplasm] => AMP [cytosol] + Dodecanoyl-CoA (n-C12:0CoA) [cytosol] + H+ [cytosol] + Diphosphate [cytosol]. Fatty-acid-CoA ligase (dodecanoate transport via vectoral Co-A coupling), encoded by B4U37_RS08510 or B4U37_RS08535 or WP_088018318.1.
- ATP [cytosol] + Coenzyme A [cytosol] + H+ [periplasm] + Tetradecanoate (n-C14:0) [periplasm] => AMP [cytosol] + H+ [cytosol] + Diphosphate [cytosol] + Tetradecanoyl-CoA (n-C14:0CoA) [cytosol]. Fatty-acid-CoA ligase (tetradecanoate transport via vectoral Co-A coupling), encoded by B4U37_RS08510 or B4U37_RS08535 or WP_088018318.1.
- H2O + Tetradecanoyl-CoA (n-C14:0CoA) => Coenzyme A + H+ + Tetradecanoate (n-C14:0) in the cytosol. Fatty-acid-CoA thioesterase (tetradecanoate) (EC 3.1.2.2), encoded by B4U37_RS03815.
- ATP [cytosol] + Coenzyme A [cytosol] + H+ [periplasm] + Tetradecenoate (n-C14:1) [periplasm] => AMP [cytosol] + H+ [cytosol] + Diphosphate [cytosol] + Tetradecenoyl-CoA (n-C14:1CoA) [cytosol]. Fatty-acid-CoA ligase (tetradecenoate transport via vectoral Co-A coupling), encoded by B4U37_RS08510 or B4U37_RS08535 or WP_088018318.1.
- H2O + Tetradecenoyl-CoA (n-C14:1CoA) => Coenzyme A + H+ + Tetradecenoate (n-C14:1) in the cytosol. Fatty-acid-CoA thioesterase (tetradecenoate), no gene assigned.
- ATP [cytosol] + Coenzyme A [cytosol] + H+ [periplasm] + Hexadecanoate (n-C16:0) [periplasm] => AMP [cytosol] + H+ [cytosol] + Palmitoyl-CoA (n-C16:0CoA) [cytosol] + Diphosphate [cytosol]. Fatty-acid-CoA ligase (hexadecanoate transport via vectoral Co-A coupling), encoded by B4U37_RS08510 or B4U37_RS08535 or WP_088018318.1.
- H2O + Palmitoyl-CoA (n-C16:0CoA) => Coenzyme A + H+ + Hexadecanoate (n-C16:0) in the cytosol. Fatty-acid-CoA thioesterase (hexadecanoate) (EC 3.1.2.22), encoded by B4U37_RS03815.
- ATP [cytosol] + Coenzyme A [cytosol] + H+ [periplasm] + Hexadecenoate (n-C16:1) [periplasm] => AMP [cytosol] + H+ [cytosol] + Hexadecenoyl-CoA (n-C16:1CoA) [cytosol] + Diphosphate [cytosol]. Fatty-acid-CoA ligase (hexadecenoate transport via vectoral Co-A coupling), encoded by B4U37_RS08510 or B4U37_RS08535 or WP_088018318.1.
- H2O + Hexadecenoyl-CoA (n-C16:1CoA) => Coenzyme A + H+ + Hexadecenoate (n-C16:1) in the cytosol. Fatty-acid-CoA thioesterase (hexadecenoate), encoded by B4U37_RS03815.
- ATP [cytosol] + Coenzyme A [cytosol] + H+ [periplasm] + Octadecanoate (n-C18:0) [periplasm] => AMP [cytosol] + H+ [cytosol] + Diphosphate [cytosol] + Stearoyl-CoA (n-C18:0CoA) [cytosol]. Fatty-acid-CoA ligase (octadecanoate transport via vectoral Co-A coupling), encoded by B4U37_RS08510 or B4U37_RS08535 or WP_088018318.1.
- ATP [cytosol] + Coenzyme A [cytosol] + H+ [periplasm] + Octadecenoate (n-C18:1) [periplasm] => AMP [cytosol] + H+ [cytosol] + Octadecenoyl-CoA (n-C18:1CoA) [cytosol] + Diphosphate [cytosol]. Fatty-acid-CoA ligase (octadecenoate transport via vectoral Co-A coupling), encoded by B4U37_RS08510 or B4U37_RS08535 or WP_088018318.1.
- ATP [cytosol] + Coenzyme A [cytosol] + H+ [periplasm] + Hexanoate (n-C6:0) [periplasm] => AMP [cytosol] + H+ [cytosol] + Hexanoyl-CoA (n-C6:0CoA) [cytosol] + Diphosphate [cytosol]. Fatty-acid-CoA ligase (hexanoate transport via vectoral Co-A coupling), encoded by B4U37_RS08510 or B4U37_RS08535 or WP_088018318.1.
- ATP [cytosol] + Coenzyme A [cytosol] + H+ [periplasm] + Octanoate (n-C8:0) [periplasm] => AMP [cytosol] + H+ [cytosol] + Octanoyl-CoA (n-C8:0CoA) [cytosol] + Diphosphate [cytosol]. Fatty-acid-CoA ligase (octanoate transport via vectoral Co-A coupling), encoded by B4U37_RS08510 or B4U37_RS08535 or WP_088018318.1.
- Acetyl-CoA + D-Glucosamine 1-phosphate => N-Acetyl-D-glucosamine 1-phosphate + Coenzyme A + H+ in the cytosol. Glucosamine-1-phosphate N-acetyltransferase (EC 2.3.1.157), encoded by glmU.
- N-Acetyl-D-glucosamine 1-phosphate + H+ + UTP => Diphosphate + UDP-N-acetyl-D-glucosamine in the cytosol. UDP-N-acetylglucosamine diphosphorylase (EC 2.7.7.23), encoded by glmU.
- Phosphoenolpyruvate + UDP-N-acetyl-D-glucosamine => Phosphate + UDP-N-acetyl-3-O-(1-carboxyvinyl)-D-glucosamine in the cytosol. UDP-N-acetylglucosamine 1-carboxyvinyltransferase (EC 2.5.1.7), encoded by murA or B4U37_RS20530.
- H+ + Nicotinamide adenine dinucleotide phosphate - reduced + UDP-N-acetyl-3-O-(1-carboxyvinyl)-D-glucosamine => Nicotinamide adenine dinucleotide phosphate + UDP-N-acetylmuramate in the cytosol. UDP-N-acetylenolpyruvoylglucosamine reductase (EC 1.3.1.98), encoded by murB.
- L-Alanine + ATP + UDP-N-acetylmuramate => ADP + H+ + Phosphate + UDP-N-acetylmuramoyl-L-alanine in the cytosol. UDP-N-acetylmuramoyl-L-alanine synthetase (EC 6.3.2.8), encoded by murC.
- ATP + D-Glutamate + UDP-N-acetylmuramoyl-L-alanine => ADP + H+ + Phosphate + UDP-N-acetylmuramoyl-L-alanyl-D-glutamate in the cytosol. UDP-N-acetylmuramoyl-L-alanyl-D-glutamate synthetase (EC 6.3.2.9), encoded by murD.
- Meso-2,6-Diaminoheptanedioate + ATP + UDP-N-acetylmuramoyl-L-alanyl-D-glutamate => ADP + H+ + Phosphate + UDP-N-acetylmuramoyl-L-alanyl-D-gamma-glutamyl-meso-2,6-diaminopimelate in the cytosol. UDP-N-acetylmuramoyl-L-alanyl-D-glutamyl-meso-2,6-diaminopimelate synthetase (EC 6.3.2.13), encoded by B4U37_RS07885 or B4U37_RS09490.
- CTP + D-Glucose 1-phosphate + H+ <=> Diphosphate + CDP-glucose in the cytosol. Alpha-D-glucose cytidylyltransferase (EC 2.7.7.33), no gene assigned.
- CDP-glucose => H2O + CDP-4-dehydro-6-deoxy-D-glucose in the cytosol. CDP glucose 4 6 dehydratase (EC 4.2.1.45), no gene assigned.
- H+ + Nicotinamide adenine dinucleotide - reduced + CDP-4-dehydro-6-deoxy-D-glucose => H2O + Nicotinamide adenine dinucleotide + CDP-4-dehydro-3-6-dideoxy-D-glucose in the cytosol. CDP 4 dehydro 6 deoxyglucose reductase, no gene assigned.
- H+ + Nicotinamide adenine dinucleotide - reduced + CDP-4-dehydro-3-6-dideoxy-D-glucose => Nicotinamide adenine dinucleotide + CDP-abequose in the cytosol. CDP abequose synthase, no gene assigned.
- CDP-abequose + Undecaprenyl diphosphate galactose-rhamnose-mannose => CDP + H+ + Undecaprenyl diphosphate galactose-rhamnose-mannose-abequose in the cytosol. Abequosyl transferase, no gene assigned.
- Acetyl-CoA + Undecaprenyl diphosphate galactose-rhamnose-mannose-abequose => Coenzyme A + Undecaprenyl diphosphate galactose-rhamnose-mannose-abequose-acetyl in the cytosol. O-antigen Acetyl-Transferase, no gene assigned.
- DTTP + D-Glucose 1-phosphate + H+ => DTDPglucose + Diphosphate in the cytosol. Glucose-1-phosphate thymidylyltransferase (EC 2.7.7.24), encoded by rfbA.
- DTDPglucose => DTDP-4-dehydro-6-deoxy-D-glucose + H2O in the cytosol. DTDPglucose 4,6-dehydratase (EC 4.2.1.46), encoded by B4U37_RS05170 or rfbB or B4U37_RS20150.
- DTDP-4-dehydro-6-deoxy-D-glucose => DTDP-4-dehydro-6-deoxy-L-mannose in the cytosol. DTDP-4-dehydrorhamnose 3,5-epimerase (EC 5.1.3.13), encoded by rfbC.
- DTDP-4-dehydro-6-deoxy-L-mannose + H+ + Nicotinamide adenine dinucleotide phosphate - reduced => DTDP-L-rhamnose + Nicotinamide adenine dinucleotide phosphate in the cytosol. DTDP-4-dehydrorhamnose reductase (EC 1.1.1.133), encoded by rfbD.
- DTDP-L-rhamnose + Undecaprenyl diphosphate galactose => DTDP + H+ + Undecaprenyl diphosphate galactose-rhamnose in the cytosol. Rhamnosyl transferase, no gene assigned.
- GDP-D-mannose + Undecaprenyl diphosphate galactose-rhamnose => GDP + H+ + Undecaprenyl diphosphate galactose-rhamnose-mannose in the cytosol. Mannosyl transferase, no gene assigned.
- D-Glucose 1-phosphate + H+ + UTP => Diphosphate + UDPglucose in the cytosol. UTP-glucose-1-phosphate uridylyltransferase (irreversible) (EC 2.7.7.9), encoded by galU.
- H2O + 2 Nicotinamide adenine dinucleotide + UDPglucose => 3 H+ + 2 Nicotinamide adenine dinucleotide - reduced + UDP-D-glucuronate in the cytosol. UDPglucose 6-dehydrogenase (EC 1.1.1.22), encoded by WP_088019554.1.
- D-Fructose 6-phosphate + L-Glutamine => D-Glucosamine 6-phosphate + L-Glutamate in the cytosol. Glutamine-fructose-6-phosphate transaminase (EC 2.6.1.16), encoded by glmS or B4U37_RS04375.
- D-Glucosamine 1-phosphate <=> D-Glucosamine 6-phosphate in the cytosol. Phosphoglucosamine mutase (EC 5.4.2.10), encoded by glmM.
- H2O + Two linked disacharide pentapeptide and tripeptide murein units (uncrosslinked, middle of chain) => D-Alanine + Two linked disacharide tetrapeptide and tripeptide murein units (uncrosslinked, middle of chain) in the extracellular space. Murein D,D-carboxypeptidase (murein5p3p) (periplasm) (EC 3.4.16.4), encoded by B4U37_RS13265.
- H2O + 1D-myo-Inositol 1-phosphate => Myo-Inositol + Phosphate in the cytosol. Myo-inositol 1-phosphatase (EC 3.1.3.25), encoded by B4U37_RS09165.
- H2O + Undecaprenyl diphosphate => H+ + Phosphate + Undecaprenyl phosphate in the cytosol. Undecaprenyl-diphosphatase, encoded by B4U37_RS03300 or B4U37_RS05965 or B4U37_RS06035 or B4U37_RS17415.
- 2 H+ + Undecaprenyl phosphate + UDPgalactose => UMP + Undecaprenyl diphosphate galactose in the cytosol. Undecaprenol-phosphate galactosephosphotransferase, no gene assigned.

Genes: fadH, B4U37_RS02735, B4U37_RS06900, ymfI, B4U37_RS18680, B4U37_RS18830, B4U37_RS06670, B4U37_RS01380, B4U37_RS09145, B4U37_RS03815, B4U37_RS08510, B4U37_RS08535, WP_088018318.1, glmU, rfbA, galU, glmS, B4U37_RS04375, B4U37_RS12620, B4U37_RS13265, B4U37_RS09165, mraY, glmM, rfbC, rfbD, B4U37_RS05170, rfbB, B4U37_RS20150, B4U37_RS07885, B4U37_RS09490, B4U37_RS09520, murA, B4U37_RS20530, B4U37_RS14860, murD, murC, murB, B4U37_RS03300, B4U37_RS05965, B4U37_RS06035, B4U37_RS17415, WP_088019554.1, B4U37_RS01390